Arginine and proline metabolism in Flavobacterium columnare ATCC 49512
Subsystem of EMBL GEMs Flavobacterium columnare ATCC 49512, a genome-scale metabolic model of Flavobacterium columnare ATCC 49512. It holds 23 reactions and 18 genes.
The model file names no subsystems; reactions are grouped by the subsystem or pathway that their identifiers have in BiGG, VMH, KEGG or MetaCyc, so a group may be only a fragment of its pathway.

1. Acetylornithine deacetylase (ACODA), EC 3.5.1.16
   N2-Acetyl-L-ornithine + H2O → Acetate + Ornithine  (cytosol)
   Genes: WP_014165814.1

2. Ornithine carbamoyltransferase (OCBT), EC 2.1.3.3
   Carbamoyl phosphate + Ornithine ⇌ L-Citrulline + H+ + Phosphate  (cytosol)
   Genes: WP_014165816.1

3. Argininosuccinate synthase (ARGSS), EC 6.3.4.5
   L-Aspartate + ATP + L-Citrulline → AMP + N(omega)-(L-Arginino)succinate + H+ + Diphosphate  (cytosol)
   Genes: WP_014165813.1 or WP_014165819.1

4. Argininosuccinate lyase (ARGSL), EC 4.3.2.1
   N(omega)-(L-Arginino)succinate ⇌ L-Arginine + Fumarate  (cytosol)
   Genes: WP_014165813.1

5. Arginine decarboxylase (ARGDC), EC 4.1.1.19
   L-Arginine + H+ → Agmatine + CO2  (cytosol)
   Genes: HUE53_RS00430 [WP_014164206_1]

6. Agmatinase (AGMT), EC 3.5.3.11
   Agmatine + H2O → Putrescine + Urea  (cytosol)
   Genes: WP_014164813.1

7. Putrescine Transaminase (PTRCTA), EC 2.6.1.82
   2-Oxoglutarate + Putrescine → 4-Aminobutanal + L-Glutamate  (cytosol)

8. Aminobutyraldehyde dehydrogenase (ABUTD), EC 1.2.1.3
   4-Aminobutanal + H2O + NAD+ → 4-Aminobutanoate + 2 H+ + NADH  (cytosol)
   Genes: WP_014164410.1

9. N-acetylglutamate synthase (ACGS), EC 2.3.1.1
   Acetyl-CoA + L-Glutamate → N-Acetyl-L-glutamate + CoA + H+  (cytosol)

10. Acetylglutamate kinase (ACGK), EC 2.7.2.8
   N-Acetyl-L-glutamate + ATP → N-Acetyl-L-glutamyl 5-phosphate + ADP  (cytosol)
   Genes: WP_014165815.1

11. N-acetyl-g-glutamyl-phosphate reductase (AGPR), EC 1.2.1.38
   N-Acetyl-L-glutamate 5-semialdehyde + NADP+ + Phosphate ⇌ N-Acetyl-L-glutamyl 5-phosphate + H+ + NADPH  (cytosol)
   Genes: WP_014165818.1

12. Acetylornithine transaminase (ACOTA), EC 2.6.1.11
   N2-Acetyl-L-ornithine + 2-Oxoglutarate ⇌ N-Acetyl-L-glutamate 5-semialdehyde + L-Glutamate  (cytosol)
   Genes: HUE53_RS13180 [WP_014164447_1] or WP_014165817.1

13. N-acetylornithine deacetylase (NACODA)
   N-Acetyl-L-glutamate 5-semialdehyde + H2O → Acetate + L-Glutamate 5-semialdehyde  (cytosol)
   Genes: WP_014165814.1

14. L-glutamate 5-semialdehyde dehydratase (spontaneous) (G5SADs)
   L-Glutamate 5-semialdehyde → 1-Pyrroline-5-carboxylate + H+ + H2O  (cytosol)
   Genes: none (spontaneous)

15. 1-pyrroline-5-carboxylate dehydrogenase (P5CD), EC 1.5.1.12
   1-Pyrroline-5-carboxylate + 2 H2O + NAD+ → L-Glutamate + H+ + NADH  (cytosol)
   Genes: WP_014164208.1 or WP_014164733.1

16. Pyrroline-5-carboxylate reductase (P5CR), EC 1.5.1.2
   1-Pyrroline-5-carboxylate + 2 H+ + NADPH → NADP+ + L-Proline  (cytosol)
   Genes: WP_014164518.1

17. Proline dehydrogenase (PROD2), EC 1.5.99.8
   FAD + L-Proline → 1-Pyrroline-5-carboxylate + FADH2 + H+  (cytosol)
   Genes: WP_014164208.1

18. Pyrroline-5-carboxylate reductase(nadh) (P5CRx), EC 1.5.99.8
   1-Pyrroline-5-carboxylate + 2 H+ + NADH → NAD+ + L-Proline  (cytosol)
   Genes: WP_014164518.1

19. Ornithine transaminase (ORNTA), EC 2.6.1.13
   2-Oxoglutarate + Ornithine → L-Glutamate + L-Glutamate 5-semialdehyde  (cytosol)
   Genes: HUE53_RS13180 [WP_014164447_1]

20. Aminopeptidase (pro-gly) (AMPTASEPG)
   H2O + L-Prolinylglycine → Glycine + L-Proline  (cytosol)
   Genes: HUE53_RS12995 [WP_014164483_1]

21. Carbamoyl-phosphate synthase (glutamine-hydrolysing) (CBPS), EC 6.3.5.5
   2 ATP + L-Glutamine + H2O + Bicarbonate → 2 ADP + Carbamoyl phosphate + L-Glutamate + 2 H+ + Phosphate  (cytosol)
   Genes: WP_014165142.1 or WP_014166258.1 or (WP_014165142.1 and WP_014166258.1)

22. Glutathionylspermidine amidase (GSPMDA), EC 3.5.1.-, 3.5.1.78
   Glutathionylspermidine + H2O → Reduced glutathione + Spermidine  (cytosol)
   Genes: HUE53_RS11860 [WP_014164709_1]

23. Glutathionylspermidine synthetase (GSPMDS), EC 6.3.1.8, 6.3.1.9
   ATP + Reduced glutathione + Spermidine → ADP + Glutathionylspermidine + H+ + Phosphate  (cytosol)
   Genes: HUE53_RS11860 [WP_014164709_1]